# MOG
Organism: Homo sapiens
Evidence: text mining, prediction, high-throughput screens or automatic expansion of pathway diagrams; not curated as such by hand
Identifier: Q16653
Protein name: Myelin-oligodendrocyte glycoprotein

Text-mined or predicted regulation:
1. HOXD1 (Homeobox protein Hox-D1) induces transcription of MOG [ExTRI; PMID 17554625]
2. Transcription factors without a cited paper, each regulates transcription of MOG: CREB1 [RegNetwork, TRED, DoRothEA confidence D]; CTCF [ENCODE-proximal, PAZAR, DoRothEA confidence D]; ETS1, FOS, MITF, STAT1 [PAZAR, DoRothEA confidence D]; RFX5 [ENCODE-proximal, ReMap, DoRothEA confidence D]